EMBL GEMs Methylomonas lenta R 45370: Fatty Acid Metabolism
Organism: Methylomonas lenta R 45370
4 reactions and 2 genes.
The model file names no subsystems; reactions are grouped by the subsystem or pathway that their identifiers have in BiGG, VMH, KEGG or MetaCyc, so a group may be only a fragment of its pathway.

- H+ + NADPH + O2 + Palmitoyl-CoA (n-C16:0CoA) -> 2 H2O + Hexadecenoyl-CoA (n-C16:1CoA) + NADP+ in the cytosol. Palmitoyl CoA desaturase  n C160CoA   n C161CoA (EC 1.14.19.1), encoded by WP_066976876.1.
- ATP + 9 CoA + 7 FAD + 8 H2O + 8 NAD+ + Octadecenoate (n-C18:1) -> 9 Acetyl-CoA + AMP + 7 FADH2 + 8 H+ + 8 NADH + Diphosphate in the cytosol. FAO10, no gene assigned.
- ATP + 9 CoA + 8 FAD + 8 H2O + 8 NAD+ + Octadecanoate (n-C18:0) -> 9 Acetyl-CoA + AMP + 8 FADH2 + 8 H+ + 8 NADH + Diphosphate in the cytosol. Fatty acid oxidation (octadecanoate), no gene assigned.
- H2O + Phosphatidyl 1D myo inositol -> 1,2-Diacyl-sn-glycerol (dihexadecanoyl, n-C16:0) + H+ + 1D-myo-Inositol 1-phosphate in the cytosol. PLCD, encoded by WP_066987910.1.

Genes: WP_066976876.1, WP_066987910.1